UDP-alpha-D-xylose biosynthesis in Acrocarpospora macrocephala

Class: Nucleotide-sugar biosynthesis. Proteins placed by automatic annotation (unreviewed entries).

Other members. Genes: Amac_079170 (A0A5M3WZT8)
